One subsystem of AGORA2 Cloacibacillus evryensis DSM 19522, a genome-scale metabolic model of Cloacibacillus evryensis DSM 19522, version 2.01: 11 reactions and 9 genes.

1. dCMP deaminase irreversible
   dCMP + H2O + H+ => dUMP + Ammonium  (cytosol)
   Genes: g.216301.CDS.453

2. 5-Nucleotidase (dUMP), EC 3.1.3.5, 3.1.3.89
   dUMP + H2O => Deoxyuridine + phosphate  (cytosol)
   Genes: g.216301.CDS.2406
   Rhea 29358; KEGG R02102; MetaNetX MNXR102028

3. dCTP aminohydrolase (dUMP-forming)
   dCTP + 2 H2O => dUMP + Ammonium + Diphosphate  (cytosol)
   Genes: g.216301.CDS.1473
   MetaNetX MNXR93919

4. Deoxycytidine Deaminase, EC 3.5.4.5
   Deoxycytidine + H2O + H+ => Deoxyuridine + Ammonium  (cytosol)
   Genes: g.216301.CDS.1473 or (g.216301.CDS.2209 or g.216301.CDS.1843)
   Rhea 13436; KEGG R02485; MetaNetX MNXR97207

5. Dihydropyrimidinase (5, 6-Dihydrouracil), EC 3.5.2.2
   5,6-dihydrouracil + H2O => N-carbamoyl-beta-alaninate + H+  (cytosol)
   Genes: g.216301.CDS.2149
   Rhea 16124; KEGG R02269; MetaNetX MNXR97432

6. Dihydropyrimidinase (Dihydrothymine), EC 3.5.2.2
   5,6-dihydrothymine + H2O => 3-Ureidoisobutyrate + H+  (cytosol)
   Genes: g.216301.CDS.2149
   MetaNetX MNXR97433

7. DUTP Diphosphatase, EC 3.6.1.-, 3.6.1.23, 3.6.1.9
   dUTP + H2O => dUMP + H+ + Diphosphate  (cytosol)
   Genes: g.216301.CDS.2307 or g.216301.CDS.1882
   Rhea 10251; KEGG R02100; MetaNetX MNXR97822

8. 5-Nucleotidase (CMP), EC 3.1.3.5, 3.1.3.91
   CMP + H2O => Cytidine + phosphate  (cytosol)
   Rhea 29370; KEGG R00511; MetaNetX MNXR102034

9. Cytidine Deaminase, EC 3.5.4.5
   Cytidine + H2O + H+ => Ammonium + Uridine  (cytosol)
   Genes: g.216301.CDS.1473 or (g.216301.CDS.2209 or g.216301.CDS.1843)
   Rhea 16072; KEGG R01878; MetaNetX MNXR97039

10. Pyrimidine-Nucleoside Phosphorylase (Uracil), EC 2.4.2.2, 2.4.2.3
   phosphate + Uridine <=> alpha-D-Ribose 1-phosphate + uracil  (cytosol)
   Genes: g.216301.CDS.1646
   Rhea 24391; KEGG R01876; MetaNetX MNXR103377

11. pyrimidine nucleoside phosphorylase cytosine, EC 2.4.2.2
   cytosine + alpha-D-Ribose 1-phosphate <=> Cytidine + phosphate  (cytosol)
   Genes: g.216301.CDS.1646
   MetaNetX MNXR4547

Genes: g.216301.CDS.1473, g.216301.CDS.2209, g.216301.CDS.1843, g.216301.CDS.453, g.216301.CDS.2149, g.216301.CDS.2307, g.216301.CDS.1882, g.216301.CDS.2406, g.216301.CDS.1646

Subsystem: Pyrimidine catabolism